2763662.3 (emmamglass/ProbioticsAndWomensHealth): Ascorbate and aldarate metabolism
Organism: Yeguia hominis
3 reactions and 5 genes.
The model file names no subsystems; reactions are grouped by the subsystem or pathway that their identifiers have in BiGG, VMH, KEGG or MetaCyc, so a group may be only a fragment of its pathway.
The model names genes by KEGG entries, such as palb:EJC50_05875. These are probably homologs, not this organism's own genes.

reaction | equation | compartment | EC | gene rule | PMID
rxn07490_c: L-Galactose:Nad+ 1-Oxidoreductase | L-Galactose + NAD <=> L-Galactono-1,4-lactone + NADH + H+ | cytosol | 1.1.1.122, 1.1.1.316 | palb:EJC50_05875 or abas:ACPOL_4023 or xtn:FD63_18280 | -
rxn07492_c: L-ascorbate 6-phosphate lactonase | L-Ascorbate 6-phosphate + H2O <=> 3-keto-L-gulonate-6-phosphate | cytosol | 3.1.1.- | plut:EI981_01725 | -
rxn32924_c: L-Gulono-1,4-lactone lactonohydrolase | L-Gulonolactone + H2O <=> Gulonate + H+ | cytosol | 3.1.1.17, 3.1.1.25 | fgi:OP10G_0808 | -